Organism: Durio zibethinus. Proteins placed by automatic annotation (unreviewed entries).

Sub-pathway: L-serine from 3-phospho-D-glycerate
Step 1 of 3: phosphoglycerate dehydrogenase (EC 1.1.1.95). Genes: LOC111282264 (A0A6P5XEC1), LOC111298698 (A0A6P5Z9P5), LOC111308977 (A0A6P6AEZ5), LOC111314862 (A0A6P6B586)
  (2R)-3-phosphoglycerate + NAD(+) = 3-phosphooxypyruvate + NADH + H(+) [RHEA:12641]
Step 2 of 3: phosphoserine transaminase (EC 2.6.1.52). Genes: LOC111293490 (A0A6P5YN69), LOC111317280 (A0A6P6BEG2)
  O-phospho-L-serine + 2-oxoglutarate = 3-phosphooxypyruvate + L-glutamate [RHEA:14329]
  4-(phosphooxy)-L-threonine + 2-oxoglutarate = (R)-3-hydroxy-2-oxo-4-phosphooxybutanoate + L-glutamate [RHEA:16573]
Step 3 of 3: phosphoserine phosphatase (EC 3.1.3.3). Genes: LOC111289798 (A0A6P5Y910), LOC111312824 (A0A6P6AWT6)
  O-phospho-L-serine + H2O = L-serine + phosphate [RHEA:21208]

Pathway: L-serine biosynthesis (amino-acid biosynthesis) in Durio zibethinus.
